MapMan bin: Protein modification > targeting peptide maturation > endomembrane system > SPC endoplasmic signal peptidase complex > catalytic component SEC11
Species: Beta vulgaris
Database: MapMan bin assignment (PLAZA 5.0)
Identifier: 18.11.1.1.1
Parent bin: Protein modification > targeting peptide maturation > endomembrane system > SPC endoplasmic signal peptidase complex

Genes assigned to this bin (3):
- EL10Ac1g02171
- EL10Ac1g02172
- EL10Ac9g21917
